Lipoate biosynthesis in Varunaivibrio sulfuroxidans TC8

Genome GCF_029318635.1 (Alphaproteobacteria); 3 of 3 orthologous groups present.

- LipA, Lipoate synthase (COG0320; EC 2.8.1.8): P3M64_RS02980 (WP_132938159.1, 326 aa)
- LipB, Lipoate-protein ligase B (COG0321; EC 2.3.1.181): P3M64_RS12925 (WP_132939179.1, 261 aa)
- LplA, Lipoate-protein ligase A (COG0095; EC 6.3.1.20): P3M64_RS11030 (WP_132939976.1, 280 aa)
